Plantibacter_sp__Leaf1_SEED_model (roschlec/phdproject): Phosphonate and phosphinate metabolism
Organism: Plantibacter sp. Leaf1
3 reactions and 3 genes.
The model file names no subsystems; reactions are grouped by the subsystem or pathway that their identifiers have in BiGG, VMH, KEGG or MetaCyc, so a group may be only a fragment of its pathway.

reaction | equation | compartment | EC | gene rule | PMID
rxn02961_c0: CTP:ethanolamine-phosphate cytidylyltransferase | CTP + Ciliatine <-> PPi + H+ + CMPciliatine | cytosol_0 | 2.7.7.14 | fig|1735669.4.peg.1807 | -
rxn00228_c0: Phosphonoacetate phosphonohydrolase | H2O + Fosfonet <-> Phosphate + Acetate | cytosol_0 | 3.11.1.2 | fig|1735669.4.peg.1680 | -
rxn02962_c0: rxn02962 | H2O2 + Ciliatine <-> Phosphate + H+ + Aminoethanol | cytosol_0 | 4.99.1.- | fig|1735669.4.peg.1911 | -